Pathway: Streptomycin biosynthesis - Flavobacterium cyclinae
KEGG pathway fcc00521
Organism: Flavobacterium cyclinae (Prokaryotes > Bacteria > Bacteroidota > Flavobacterium)
Genes are placed on KEGG's reference pathway by orthology. The organism may not use every step.
Class: Metabolism > Biosynthesis of other secondary metabolites

Streptomycin is an aminocyclitol-aminoglycoside antibiotic produced by Streptomyces griseus. Streptomycin consists of aminocyclitol (streptidine), 6-deoxyhexose (streptose), and N-methyl-L-glucosamine moieties, which are formed by independent biosynthetic pathways. All of the moieties are derived from D-glucose. The streptidine moiety is synthesized via myo-inositol, which is then oxidized at C-1 and transaminated to give scyllo-inosamine. After phosphorylation, the compound is transamidinated by arginine. The same procedure is repeated at the C-3 position. The streptose moiety is made from D-glucose via a dTDP-glucose pathway. The exact biosynthetic route for the N-methyl-L-glucosamine moiety is unknown, though the biosynthetic gene cluster have been proposed.

## dTDP-L-Rha biosynthesis, Glc-1P => dTDP-L-Rha (module M00793, complete in this genome)
1. D-Glucose 1-phosphate => dTDP-glucose. dTTP + D-Glucose 1-phosphate <=> Diphosphate + dTDP-glucose (R02328, EC 2.7.7.24). Catalysed by glucose-1-phosphate thymidylyltransferase: rfbA (LOS86_00335), LOS86_01030.
2. dTDP-glucose => dTDP-4-oxo-6-deoxy-D-glucose. dTDP-glucose <=> dTDP-4-oxo-6-deoxy-D-glucose + H2O (R06513, EC 4.2.1.46). Catalysed by dTDP-glucose 4,6-dehydratase: rfbB (LOS86_00330), LOS86_00420.
3. dTDP-4-oxo-6-deoxy-D-glucose <=> dTDP-4-dehydro-beta-L-rhamnose (R06514, EC 5.1.3.13). Catalysed by dTDP-4-dehydrorhamnose 3,5-epimerase: rfbC (LOS86_00340).
4. dTDP-4-dehydro-beta-L-rhamnose => dTDP-L-rhamnose. dTDP-L-rhamnose + NADP+ <=> dTDP-4-dehydro-beta-L-rhamnose + NADPH + H+ (R02777, EC 1.1.1.133). Catalysed by dTDP-4-dehydrorhamnose reductase: rfbD (LOS86_00345).

## Further reactions
  D-Glucose 1-phosphate <=> D-Glucose 6-phosphate (R08639, EC 5.4.2.2). Catalysed by phosphoglucomutase: LOS86_04405.

## Modules complete in this genome
  dTDP-L-Rha biosynthesis, Glc-1P => dTDP-L-Rha (M00793)
